Ribosome 50S subunit in Terrihabitans soli IZ6

Genome GCF_014191545.1 (Alphaproteobacteria); 32 of 33 orthologous groups present.

- RplA, Ribosomal protein L1 (COG0081): IZ6_RS09820 (WP_222874886.1, 231 aa)
- RplB, Ribosomal protein L2 (COG0090): IZ6_RS09745 (WP_222874871.1, 277 aa)
- RplC, Ribosomal protein L3 (COG0087): IZ6_RS09760 (WP_222874874.1, 260 aa)
- RplD, Ribosomal protein L4 (COG0088): IZ6_RS09755 (WP_222874873.1, 206 aa)
- RplE, Ribosomal protein L5 (COG0094): IZ6_RS09700 (WP_222874862.1, 186 aa)
- RplF, Ribosomal protein L6P/L9E (COG0097): IZ6_RS09685 (WP_222874860.1, 177 aa)
- RplI, Ribosomal protein L9 (COG0359): IZ6_RS07905 (WP_222877438.1, 216 aa)
- RplJ, Ribosomal protein L10 (COG0244): IZ6_RS09815 (WP_222874885.1, 171 aa)
- RplK, Ribosomal protein L11 (COG0080): IZ6_RS09825 (WP_222874887.1, 142 aa)
- RplL, Ribosomal protein L7/L12 (COG0222): IZ6_RS09810 (WP_222874884.1, 126 aa)
- RplM, Ribosomal protein L13 (COG0102): IZ6_RS08135 (WP_222874576.1, 153 aa)
- RplN, Ribosomal protein L14 (COG0093): IZ6_RS09710 (WP_222874864.1, 122 aa)
- RplO, Ribosomal protein L15 (COG0200): IZ6_RS09665 (WP_222874856.1, 165 aa)
- RplP, Ribosomal protein L16/L10AE (COG0197): IZ6_RS09725 (WP_222874867.1, 137 aa)
- RplQ, Ribosomal protein L17 (COG0203): IZ6_RS09635 (WP_222874850.1, 139 aa)
- RplR, Ribosomal protein L18 (COG0256): IZ6_RS09680 (WP_222874859.1, 119 aa)
- RplS, Ribosomal protein L19 (COG0335): IZ6_RS01000 (WP_225874074.1, 131 aa)
- RplT, Ribosomal protein L20 (COG0292): IZ6_RS15785 (WP_222875978.1, 118 aa)
- RplU, Ribosomal protein L21 (COG0261): IZ6_RS00725 (WP_225873956.1, 147 aa)
- RplV, Ribosomal protein L22 (COG0091): IZ6_RS09735 (WP_222874869.1, 126 aa)
- RplW, Ribosomal protein L23 (COG0089): IZ6_RS09750 (WP_222874872.1, 98 aa)
- RplX, Ribosomal protein L24 (COG0198): IZ6_RS09705 (WP_222874863.1, 105 aa)
- RplY, Ribosomal protein L25 (general stress protein Ctc) (COG1825): IZ6_RS04215 (WP_222876761.1, 230 aa)
- RpmA, Ribosomal protein L27 (COG0211): IZ6_RS00730 (WP_222876122.1, 89 aa)
- RpmB, Ribosomal protein L28 (COG0227): IZ6_RS01595 (WP_222876284.1, 97 aa)
- RpmD, Ribosomal protein L30/L7E (COG1841): IZ6_RS09670 (WP_222874857.1, 87 aa)
- RpmE, Ribosomal protein L31 (COG0254): IZ6_RS02925 (WP_222876521.1, 77 aa)
- RpmF, Ribosomal protein L32 (COG0333): IZ6_RS00460 (WP_222876076.1, 61 aa)
- RpmG, Ribosomal protein L33 (COG0267): IZ6_RS09350 (WP_222874798.1, 55 aa)
- RpmH, Ribosomal protein L34 (COG0230): IZ6_RS13715 (WP_222875603.1, 44 aa)
- RpmI, Ribosomal protein L35 (COG0291): IZ6_RS15780 (WP_222875977.1, 67 aa)
- RpmJ, Ribosomal protein L36 (COG0257): IZ6_RS02795 (WP_222876501.1, 41 aa)
Not found in this genome: RpmC (COG0255)
